Organism: Oropetium thomaeum
Source: MapMan bin assignment (PLAZA 5.0)

Genes assigned to this bin (1):
- Ot_Chr4_g08311

MapMan bin: Protein biosynthesis > aminoacyl-tRNA synthetase activities > glutamyl-tRNA-dependent amidotransferase complex > component GatC
Identifier: 17.2.8.3
Parent bin: Protein biosynthesis > aminoacyl-tRNA synthetase activities > glutamyl-tRNA-dependent amidotransferase complex
